Siroheme biosynthesis in Parapedobacter indicus

Class: Porphyrin-containing compound metabolism. Proteins placed by automatic annotation (unreviewed entries).

Sub-pathway: sirohydrochlorin from precorrin-2
Step 1 of 1: precorrin-2 dehydrogenase (EC 1.3.1.76). Genes: SAMN05444682_109100 (A0A1I3QSJ8)
  precorrin-2 + NAD(+) = sirohydrochlorin + NADH + 2 H(+) [RHEA:15613]
